Pathway: Naphthalene degradation - Yersinia rohdei
KEGG pathway yro00626
Organism: Yersinia rohdei (Prokaryotes > Bacteria > Enterobacteria > Yersinia)
Genes are placed on KEGG's reference pathway by orthology. The organism may not use every step.
Class: Metabolism > Xenobiotics biodegradation and metabolism

[Reactions]
- 1-Hydroxymethylnaphthalene => 1-Naphthaldehyde. 1-Hydroxymethylnaphthalene + NAD+ <=> 1-Naphthaldehyde + NADH + H+ (R06917, EC 1.1.1.1). Catalysed by S-(hydroxymethyl)glutathione dehydrogenase / alcohol dehydrogenase: CH64_4; acetaldehyde dehydrogenase / alcohol dehydrogenase: CH64_473.
- (2-Naphthyl)methanol => 2-Naphthaldehyde. (2-Naphthyl)methanol + NAD+ <=> 2-Naphthaldehyde + NADH + H+ (R06927, EC 1.1.1.1). Catalysed by S-(hydroxymethyl)glutathione dehydrogenase / alcohol dehydrogenase: CH64_4; acetaldehyde dehydrogenase / alcohol dehydrogenase: CH64_473.
